A KEGG organism pathway
Organism: Campylobacter fetus subsp. venerealis 84-112 (Prokaryotes > Bacteria > Campylobacterota > Campylobacter)
Derived from the reference map by orthology, which does not show that the pathway is active here.

Reaction sequence 1
Step 1: L-Aspartate => 4-Phospho-L-aspartate. ATP + L-Aspartate <=> ADP + 4-Phospho-L-aspartate (R00480, EC 2.7.2.4). Catalysed by aspartate kinase: CSG_8790.
Step 2: 4-Phospho-L-aspartate => L-Aspartate 4-semialdehyde. L-Aspartate 4-semialdehyde + Orthophosphate + NADP+ <=> 4-Phospho-L-aspartate + NADPH + H+ (R02291, EC 1.2.1.11). Catalysed by aspartate-semialdehyde dehydrogenase: CSG_15950.
Step 3: L-Aspartate 4-semialdehyde <=> L-Homoserine. L-Homoserine + NAD+ <=> L-Aspartate 4-semialdehyde + NADH + H+ (R01773, EC 1.1.1.3). Catalysed by homoserine dehydrogenase: CSG_3740. Alternatively: L-Homoserine + NADP+ <=> L-Aspartate 4-semialdehyde + NADPH + H+ (R01775, EC 1.1.1.3). Catalysed by homoserine dehydrogenase: CSG_3740.
Step 4: L-Homoserine => O-Phospho-L-homoserine. ATP + L-Homoserine <=> ADP + O-Phospho-L-homoserine (R01771, EC 2.7.1.39). Catalysed by homoserine kinase: CSG_16300.
Step 5: O-Phospho-L-homoserine => L-Threonine. O-Phospho-L-homoserine + H2O <=> L-Threonine + Orthophosphate (R01466, EC 4.2.3.1). Catalysed by threonine synthase: CSG_9120.

Reaction sequence 2
Step 1: 3-Phospho-D-glycerate <=> 3-Phosphonooxypyruvate. 3-Phospho-D-glycerate + NAD+ <=> 3-Phosphonooxypyruvate + NADH + H+ (R01513, EC 1.1.1.95). Catalysed by D-3-phosphoglycerate dehydrogenase / 2-oxoglutarate reductase: CSG_13950.
Step 2: 3-Phosphonooxypyruvate <=> O-Phospho-L-serine. O-Phospho-L-serine + 2-Oxoglutarate <=> 3-Phosphonooxypyruvate + L-Glutamate (R04173, EC 2.6.1.52). Catalysed by phosphoserine aminotransferase: CSG_3360.
Step 3: O-Phospho-L-serine => L-Serine. O-Phospho-L-serine + H2O <=> L-Serine + Orthophosphate (R00582, EC 3.1.3.3). Catalysed by phosphoserine phosphatase: CSG_4130.

Further reactions
Glycine <=> L-Serine. 5,10-Methylenetetrahydrofolate + Glycine + H2O <=> Tetrahydrofolate + L-Serine (R00945, EC 2.1.2.1). Catalysed by glycine hydroxymethyltransferase: CSG_8520.
L-Serine => Pyruvate. L-Serine <=> Pyruvate + Ammonia (R00220, EC 4.3.1.19). Catalysed by threonine dehydratase: CSG_12510.
L-Allothreonine => L-2-Amino-3-oxobutanoic acid. L-Allothreonine + NADP+ <=> L-2-Amino-3-oxobutanoic acid + NADPH + H+ (R10851, EC 1.1.1.381). Catalysed by 3-hydroxy acid dehydrogenase / malonic semialdehyde reductase: CSG_10170.
L-Threonine => 2-Oxobutanoate. L-Threonine <=> 2-Oxobutanoate + Ammonia (R00996, EC 4.3.1.19). Catalysed by threonine dehydratase: CSG_12510.
L-Serine => Phosphatidylserine. CDP-diacylglycerol + L-Serine <=> CMP + Phosphatidylserine (R01800, EC 2.7.8.8). Catalysed by CDP-diacylglycerol---serine O-phosphatidyltransferase: CSG_14850.
L-Serine => L-Tryptophan. L-Serine + Indoleglycerol phosphate <=> L-Tryptophan + D-Glyceraldehyde 3-phosphate + H2O (R02722, EC 4.2.1.20). Catalysed by tryptophan synthase alpha chain: CSG_4340; tryptophan synthase beta chain: CSG_4330.
2-Phospho-D-glycerate <=> 3-Phospho-D-glycerate (R01518, EC 5.4.2.12). Catalysed by 2,3-bisphosphoglycerate-independent phosphoglycerate mutase: CSG_14980.

This pathway is Glycine, serine and threonine metabolism - Campylobacter fetus subsp. venerealis 84-112.
KEGG pathway cfz00260
Class: Metabolism > Amino acid metabolism

Serine is derived from 3-phospho-D-glycerate, an intermediate of glycolysis, and glycine is derived from serine. Threonine is an essential amino acid, which animals cannot synthesize. In bacteria and plants, threonine is derived from aspartate.

Modules complete in this genome
Serine biosynthesis, glycerate-3P => serine (M00020)
Threonine biosynthesis, aspartate => homoserine => threonine (M00018)
